L-aspartate biosynthesis

Organism: Linum usitatissimum
Source: FlaxCyc enzyme list, placed on PMN pathways by enzyme name (computationally predicted pathway/genome database)

Reactions in order:
1. oxaloacetate + L-glutamate <=> L-aspartate + 2-oxoglutarate (EC 2.6.1.1; ASPAMINOTRANS-RXN)
   enzyme: aspartate transaminase, encoded by LUS10015023.G, LUS10020720.G, LUS10025252.G, LUS10029796.G, LUS10011101.G, LUS10022137.G, LUS10043222.G, LUS10000181.G, LUS10032388.G, LUS10023080.G, LUS10001753.G, LUS10001938.G, LUS10038899.G

Genes (13): LUS10015023.G, LUS10020720.G, LUS10025252.G, LUS10029796.G, LUS10011101.G, LUS10022137.G, LUS10043222.G, LUS10000181.G, LUS10032388.G, LUS10023080.G, LUS10001753.G, LUS10001938.G, LUS10038899.G

Identifier: ASPARTATESYN-PWY
Synonyms: L-aspartate biosynthesis and degradation
Pathway class: L-aspartate Biosynthesis
Part of: superpathway of L-threonine biosynthesis; superpathway of L-isoleucine biosynthesis I
Linked pathways: L-aspartate -> L-homoserine biosynthesis -> NAD de novo biosynthesis I (from aspartate) -> Amino Acid Biosynthesis -> phosphopantothenate biosynthesis I; oxaloacetate -> TCA cycle I (prokaryotic)
Evidence in the reference record: experimental

Summary (from the reference record of this pathway):
In addition to be a building block for protein synthesis, aspartate, along with glutamate, glutamine, and asparagine are used to transport nitrogen through out the plant, and they represent 70% total free amino acids in Arabidopsis. Nitrogen is first assimilated from the soil into glutamine and glutamate via glutamine synthetase and glutamate synthase, and later into aspartate and asparagine via aspartate aminotransferase and asparagine synthetase. There are six genes in Arabidopsis that encode aspartate aminotransferase, two for the cytosolic isoform (ASP2 and ASP4), two (ASP5 and AtAAT) for the chloroplast, one (ASP1) for mitochondrial, and one (ASP3) for peroxisomal. ASP2 encodes the major cytosolic isoform. It is responsible for synthesizing the bulk of aspartate in the light, which supplies the precursor for asparagine synthesis in the dark[PMID 12068109]. The chloroplast, mitochondrial and peroxisomal isoforms, along with malate dehydrogenase, are predicted to be involved in shuttling reducing powers (NADH) between subcellular compartments via the malate-aspartate shuttle[PMID 16623902].
